Organism: Salipiger marinus. Proteins placed by automatic annotation (unreviewed entries).

Sub-pathway: glycine from L-serine
Step 1 of 1: glycine hydroxymethyltransferase (EC 2.1.2.1). Genes: glyA (SAMN04487993_100284, A0A1G8ISJ3), glyA (SAMN04487993_1007125, A0A1G8M327)
  (6R)-5,10-methylene-5,6,7,8-tetrahydrofolate + glycine + H2O = (6S)-5,6,7,8-tetrahydrofolate + L-serine [RHEA:15481]

Pathway: glycine biosynthesis (amino-acid biosynthesis) in Salipiger marinus.
